L-cysteine biosynthesis in Paraburkholderia monticola

Class: Amino-acid biosynthesis. Proteins placed by automatic annotation (unreviewed entries).

Sub-pathway: L-cysteine from L-serine
Step 2 of 2: cysteine synthase (EC 2.5.1.47). Genes: CI15_14645 (A0A149PSG6)
  O-acetyl-L-serine + hydrogen sulfide = L-cysteine + acetate [RHEA:14829]
